Corallococcus exiguus AT4

Carbohydrate-active enzymes of this genome, by CAZy family (locus or protein name [GenBank protein]).
Taxonomy ID: 83462
Lineage: cellular organisms; Bacteria; Pseudomonadati; Myxococcota; Myxococcia; Myxococcales; Cystobacterineae; Myxococcaceae; Corallococcus
Glycoside Hydrolases (GH) in 79 proteins; GlycosylTransferases (GT) in 91 proteins; Polysaccharide Lyases (PL) in 4 proteins; Carbohydrate Esterases (CE) in 6 proteins; Auxiliary Activitys (AA) in 1 proteins; Carbohydrate-Binding Modules (CBM) in 53 proteins

GH1
  ACN6A2_37550 [XWU92819.1]
  ACN6A2_23505 [XWU97935.1]
GH3
  ACN6A2_22155 (NagZ) [XWU97926.1]
GH8
  ACN6A2_24240 [XWU90287.1]
GH13
  ACN6A2_31820 [XWU91728.1]
  ACN6A2_15830 [XWU96730.1]
  ACN6A2_09465 (TreY) [XWU95516.1]
  ACN6A2_29395 [XWU91272.1]
  ACN6A2_15835 (PulA) [XWU96731.1]
  ACN6A2_23830 [XWU90206.1]
  ACN6A2_15775 [XWU96720.1]
  ACN6A2_39285 (TreS) [XWU93151.1]
  ACN6A2_39280 [XWU93150.1]
GH13+CBM20
  ACN6A2_02950 [XWU94287.1]
GH15
  ACN6A2_24530 [XWU90341.1]
  ACN6A2_17250 [XWU96997.1]
  ACN6A2_34595 [XWU92257.1]
GH16
  ACN6A2_08655 [XWU95358.1]
  ACN6A2_37525 [XWU92814.1]
GH16+CBM61
  ACN6A2_36415 [XWU92603.1]
GH18
  ACN6A2_35135 [XWU92358.1]
GH18+CBM13
  ACN6A2_29280 [XWU91251.1]
GH19
  ACN6A2_34525 [XWU92243.1]
GH23
  ACN6A2_10245 [XWU95662.1]
  ACN6A2_29080 [XWU91212.1]
  ACN6A2_00760 [XWU93867.1]
  ACN6A2_33670 [XWU92075.1]
  ACN6A2_41240 [XWU93522.1]
  ACN6A2_23090 [XWU90068.1]
  ACN6A2_08345 [XWU95297.1]
  ACN6A2_00660 [XWU93847.1]
  ACN6A2_41710 [XWU93613.1]
  ACN6A2_37210 [XWU92754.1]
GH23+CBM50+CBM50+CBM50
  ACN6A2_27360 [XWU90882.1]
GH26
  ACN6A2_24820 [XWU90398.1]
GH30+CBM13
  ACN6A2_32550 [XWU91868.1]
GH31
  ACN6A2_05350 [XWU94740.1]
GH43
  ACN6A2_24045 [XWU90249.1]
  ACN6A2_01230 [XWU93952.1]
GH44
  ACN6A2_17770 (EpsB) [XWU97095.1]
GH46
  ACN6A2_25560 [XWU90538.1]
GH57
  ACN6A2_10010 [XWU95617.1]
  ACN6A2_33115 [XWU91973.1]
GH71
  ACN6A2_24445 [XWU90325.1]
GH77
  ACN6A2_22725 [XWU89995.1]
  ACN6A2_14940 [XWU96563.1]
GH88
  ACN6A2_19720 [XWU97469.1]
GH114
  ACN6A2_01365 [XWU93978.1]
GH119+CBM25+CBM25+CBM20
  ACN6A2_08510 [XWU95330.1]
GH123
  ACN6A2_17050 [XWU96957.1]
  ACN6A2_39560 [XWU93204.1]
  ACN6A2_31535 [XWU91678.1]
  ACN6A2_06235 [XWU94909.1]
GH128
  ACN6A2_09060 [XWU95435.1]
GH133
  ACN6A2_02005 [XWU94103.1]
GH158
  ACN6A2_29550 [XWU91303.1]
GH171
  ACN6A2_36550 [XWU92629.1]
GH183+CBMnc+CBMnc
  ACN6A2_01255 [XWU93957.1]
GH186
  ACN6A2_36665 [XWU98022.1]
GHnc
  ACN6A2_05720 [XWU94809.1]
  ACN6A2_30770 [XWU91532.1]
  ACN6A2_25995 (fragment) [XWU90623.1]
GT1
  ACN6A2_40890 (fragment) [XWU93452.1]
  ACN6A2_19445 [XWU97416.1]
  ACN6A2_01305 [XWU93966.1]
  ACN6A2_07695 [XWU95172.1]
  ACN6A2_10630 [XWU95734.1]
GT2
  ACN6A2_21200 [XWU97755.1]
  ACN6A2_40795 [XWU93436.1]
  ACN6A2_29990 [XWU91385.1]
  ACN6A2_29185 [XWU91233.1]
  ACN6A2_36675 (MdoH) [XWU92653.1]
  ACN6A2_27060 [XWU90826.1]
  ACN6A2_17855 (EpsU) [XWU97112.1]
  ACN6A2_41675 [XWU93608.1]
  ACN6A2_07185 [XWU95086.1]
  ACN6A2_00045 [XWU93729.1]
  ACN6A2_41665 [XWU93606.1]
  ACN6A2_12315 [XWU96061.1]
  ACN6A2_06035 [XWU97841.1]
  ACN6A2_03315 [XWU94353.1]
  ACN6A2_41645 [XWU93602.1]
  ACN6A2_17780 (EpsD) [XWU97097.1]
  ACN6A2_40695 [XWU93418.1]
GT4
  ACN6A2_00055 [XWU93731.1]
  ACN6A2_03280 (fragment) [XWU94346.1]
  ACN6A2_01875 [XWU94078.1]
  ACN6A2_29040 [XWU91205.1]
  ACN6A2_38020 [XWU92910.1]
  ACN6A2_12300 [XWU96058.1]
  ACN6A2_00040 [XWU93728.1]
  ACN6A2_12285 [XWU96056.1]
  ACN6A2_30010 [XWU91389.1]
  ACN6A2_33105 [XWU91971.1]
  ACN6A2_22460 [XWU89942.1]
  ACN6A2_32805 [XWU98004.1]
  ACN6A2_32810 [XWU91917.1]
  ACN6A2_16310 [XWU96819.1]
  ACN6A2_24330 [XWU90304.1]
  ACN6A2_17830 (EpsH) [XWU97107.1]
  ACN6A2_12305 [XWU96059.1]
  ACN6A2_12290 [XWU97867.1]
  ACN6A2_00085 [XWU93737.1]
  ACN6A2_12280 [XWU96055.1]
  ACN6A2_41630 [XWU93599.1]
  ACN6A2_29035 [XWU91204.1]
  ACN6A2_33285 [XWU92007.1]
  ACN6A2_08725 [XWU95372.1]
  ACN6A2_17790 (EpsE) [XWU97099.1]
  ACN6A2_00035 [XWU98057.1]
  ACN6A2_16305 [XWU96818.1]
  ACN6A2_03285 [XWU94347.1]
  ACN6A2_24130 [XWU90265.1]
  ACN6A2_03710 [XWU94427.1]
  ACN6A2_16350 [XWU96827.1]
  ACN6A2_12275 [XWU97866.1]
  ACN6A2_05870 [XWU94838.1]
  ACN6A2_01870 (ExoP) [XWU94077.1]
  ACN6A2_29045 [XWU91206.1]
  ACN6A2_07860 (BshA) [XWU95205.1]
  ACN6A2_12270 [XWU96054.1]
GT4+GT4
  ACN6A2_41660 [XWU93605.1]
  ACN6A2_05875 [XWU97840.1]
GT5
  ACN6A2_11235 (GlgA) [XWU95851.1]
GT9
  ACN6A2_03260 [XWU94342.1]
GT19
  ACN6A2_03310 (LpxB) [XWU94352.1]
GT20
  ACN6A2_11495 [XWU95903.1]
GT21
  ACN6A2_08245 [XWU95280.1]
  ACN6A2_03690 [XWU94424.1]
GT22
  ACN6A2_22325 [XWU89916.1]
GT25+GH16
  ACN6A2_07440 [XWU95129.1]
GT26
  ACN6A2_17765 (EpsA) [XWU97094.1]
  ACN6A2_00090 [XWU93738.1]
GT28
  ACN6A2_27740 (MurG) [XWU90956.1]
GT30
  ACN6A2_03290 [XWU94348.1]
GT32
  ACN6A2_07435 (fragment) [XWU95128.1]
GT35
  ACN6A2_26430 [XWU90706.1]
GT51
  ACN6A2_25820 [XWU90588.1]
  ACN6A2_35975 (MtgA) [XWU92519.1]
  ACN6A2_36325 (PbpC) [XWU98020.1]
  ACN6A2_21145 [XWU97744.1]
  ACN6A2_30255 (PbpC) [XWU91434.1]
  ACN6A2_05380 [XWU94746.1]
GT83
  ACN6A2_27825 [XWU90973.1]
GT84+GH189
  ACN6A2_02270 (fragment) [XWU94152.1]
GT87
  ACN6A2_19305 (fragment) [XWU97389.1]
GT105
  ACN6A2_26805 [XWU90776.1]
GT119
  ACN6A2_31585 (RodA) [XWU97992.1]
  ACN6A2_27735 (FtsW) [XWU90955.1]
GT121
  ACN6A2_24135 [XWU90266.1]
  ACN6A2_33280 [XWU92006.1]
GTnc
  ACN6A2_07240 [XWU95091.1]
  ACN6A2_36080 [XWU92540.1]
PL12
  ACN6A2_31805 [XWU91727.1]
PL20
  ACN6A2_37005 [XWU92714.1]
PLnc
  ACN6A2_20895 [XWU97694.1]
  ACN6A2_06765 [XWU95013.1]
CE1
  ACN6A2_02360 [XWU94170.1]
CE2
  ACN6A2_08170 [XWU95265.1]
CE4+CBM8
  ACN6A2_36410 (fragment) [XWU92602.1]
CE9
  ACN6A2_11475 (NagA) [XWU95899.1]
CE11
  ACN6A2_04515 (LpxC) [XWU94579.1]
CE14
  ACN6A2_00030 [XWU93727.1]
AA10+CBM73
  ACN6A2_09600 [XWU95541.1]
CBM4+GH6
  ACN6A2_24875 [XWU90409.1]
CBM8+GH18
  ACN6A2_25390 [XWU90506.1]
  ACN6A2_29920 [XWU91375.1]
CBM9
  ACN6A2_31455 [XWU91663.1]
CBM12+GH18
  ACN6A2_24210 [XWU90281.1]
  ACN6A2_11480 [XWU95900.1]
CBM13
  ACN6A2_23865 [XWU90213.1]
  ACN6A2_09935 [XWU95603.1]
  ACN6A2_12720 [XWU96140.1]
  ACN6A2_29300 [XWU91254.1]
CBM13+GH19
  ACN6A2_10140 [XWU95643.1]
CBM32
  ACN6A2_32610 [XWU91879.1]
  ACN6A2_01235 [XWU93953.1]
  ACN6A2_14865 [XWU96548.1]
  ACN6A2_27940 [XWU90995.1]
CBM32+CBM32+GH3+CBM32
  ACN6A2_37570 [XWU92823.1]
CBM44
  ACN6A2_39805 [XWU93248.1]
CBM48+GH13
  ACN6A2_21960 [XWU89850.1]
  ACN6A2_39295 (GlgB) [XWU93153.1]
  ACN6A2_15245 (GlgX) [XWU96617.1]
  ACN6A2_14870 (TreZ) [XWU96549.1]
  ACN6A2_09460 (GlgX) [XWU95515.1]
CBM50
  ACN6A2_35210 [XWU92372.1]
  ACN6A2_33145 [XWU91979.1]
  ACN6A2_28600 [XWU91121.1]
  ACN6A2_29750 [XWU91342.1]
  ACN6A2_15370 [XWU96641.1]
  ACN6A2_42090 [XWU93682.1]
  ACN6A2_00335 [XWU93784.1]
  ACN6A2_33925 [XWU92125.1]
  ACN6A2_07755 [XWU95184.1]
  ACN6A2_15305 [XWU96628.1]
CBM50+CBM50+CBM50+GH19
  ACN6A2_18180 [XWU97174.1]
CBM50+GHnc
  ACN6A2_15925 [XWU96748.1]
CBM56
  ACN6A2_20735 [XWU97664.1]
CBM63
  ACN6A2_39830 [XWU93253.1]
CBM84
  ACN6A2_10805 [XWU95766.1]
CBM92+CBM92
  ACN6A2_07625 (fragment) [XWU95159.1]
CBM92+GH16
  ACN6A2_08645 [XWU95356.1]
CBMnc
  ACN6A2_03000 [XWU94297.1]
  ACN6A2_28700 [XWU91141.1]
  ACN6A2_34615 [XWU92261.1]
CBMnc+CBMnc
  ACN6A2_07980 [XWU95229.1]